Phosphatidylglycerol biosynthesis in Cladophialophora yegresii CBS 114405

Class: Phospholipid metabolism. Proteins placed by automatic annotation (unreviewed entries).

Sub-pathway: phosphatidylglycerol from CDP-diacylglycerol
Step 1 of 2: CDP-diacylglycerol--glycerol-3-phosphate 1-phosphatidyltransferase (EC 2.7.8.5). Genes: A1O7_03057 (W9WWE2)
  a CDP-1,2-diacyl-sn-glycerol + sn-glycerol 3-phosphate = a 1,2-diacyl-sn-glycero-3-phospho-(1'-sn-glycero-3'-phosphate) + CMP + H(+) [RHEA:12593]
